7,8-dihydroneopterin triphosphate biosynthesis in Neorhizobium lilium

Class: Cofactor biosynthesis. Proteins placed by automatic annotation (unreviewed entries).

Sub-pathway: 7,8-dihydroneopterin triphosphate from GTP
Step 1 of 1: GTP cyclohydrolase I (EC 3.5.4.16). Genes: folE (EPK99_17015, A0A3S3RQG9)
  GTP + H2O = 7,8-dihydroneopterin 3'-triphosphate + formate + H(+) [RHEA:17473]
